Paraburkholderia_fungorum_MAG_02_testmultiplegenomes (TheMEMOLab/SalmonMicrobialGenomeAtlas_SMGA): Histidine metabolism
Organism: Paraburkholderia fungorum
17 reactions and 37 genes.
The model file names no subsystems; reactions are grouped by the subsystem or pathway that their identifiers have in BiGG, VMH, KEGG or MetaCyc, so a group may be only a fragment of its pathway.

1. 1 5 phospho D ribosyl ATP diphosphate phospho alpha D ribosyl transferase (R_rxn00789), EC 2.4.2.17
   ATP + 5-Phospho-alpha-D-ribose 1-diphosphate → H+ + Diphosphate + 1-(5-Phosphoribosyl)-ATP  (cytosol)
   Genes: Paraburkholderia_fungorum_MAG_02__testmultiplegenomes.RAST.CDS.1590 or Paraburkholderia_fungorum_MAG_02__testmultiplegenomes.RAST.CDS.6525

2. Phosphoribosyl ATP pyrophosphohydrolase (R_rxn02834), EC 3.6.1.31
   H2O + 1-(5-Phosphoribosyl)-ATP → 2 H+ + Diphosphate + 1-(5-Phosphoribosyl)-AMP  (cytosol)
   Genes: Paraburkholderia_fungorum_MAG_02__testmultiplegenomes.RAST.CDS.6534

3. 1 5 phospho D ribosyl AMP 1 6 hydrolase (R_rxn02835), EC 3.5.4.19
   H2O + 1-(5-Phosphoribosyl)-AMP ⇌ 1-(5-Phosphoribosyl)-5-[(5-phosphoribosylamino)methylideneamino]imidazole-4-carboxamide  (cytosol)
   Genes: Paraburkholderia_fungorum_MAG_02__testmultiplegenomes.RAST.CDS.6533

4. N 5 Phospho D ribosylformimino 5 amino 1 5 phospho D ribosyl 4 imidazolecarboxamide ketol isomerase (R_rxn03175), EC 5.3.1.16
   H+ + 1-(5-Phosphoribosyl)-5-[(5-phosphoribosylamino)methylideneamino]imidazole-4-carboxamide ⇌ 5-[(5-phospho-1-deoxyribulos-1-ylamino)methylideneamino]-1-(5-phosphoribosyl)imidazole-4-carboxamide  (cytosol)
   Genes: Paraburkholderia_fungorum_MAG_02__testmultiplegenomes.RAST.CDS.6531

5. R04558 (R_rxn03135), EC 2.4.2.-, 4.1.3.-, 4.3.2.10
   L-Glutamine + 5-[(5-phospho-1-deoxyribulos-1-ylamino)methylideneamino]-1-(5-phosphoribosyl)imidazole-4-carboxamide → 2 H+ + L-Glutamate + D-erythro-1-(Imidazol-4-yl)glycerol 3-phosphate + 5-Amino-1-(5-Phospho-D-ribosyl)imidazole-4-carboxamide  (cytosol)
   Genes: Paraburkholderia_fungorum_MAG_02__testmultiplegenomes.RAST.CDS.6530 or Paraburkholderia_fungorum_MAG_02__testmultiplegenomes.RAST.CDS.6532

6. D erythro 1 Imidazol 4 ylglycerol 3 phosphate hydro lyase (R_rxn02473), EC 4.2.1.19
   D-erythro-1-(Imidazol-4-yl)glycerol 3-phosphate → H2O + 3-(Imidazol-4-yl)-2-oxopropyl phosphate  (cytosol)
   Genes: Paraburkholderia_fungorum_MAG_02__testmultiplegenomes.RAST.CDS.6528

7. 5 Amino 2 oxopentanoate 2 oxoglutarate aminotransferase (R_rxn02320), EC 2.6.1.9
   2-Oxoglutarate + L-Histidinol phosphate ⇌ L-Glutamate + 3-(Imidazol-4-yl)-2-oxopropyl phosphate  (cytosol)
   Genes: Paraburkholderia_fungorum_MAG_02__testmultiplegenomes.RAST.CDS.5184 and (Paraburkholderia_fungorum_MAG_02__testmultiplegenomes.RAST.CDS.6527 or Paraburkholderia_fungorum_MAG_02__testmultiplegenomes.RAST.CDS.8556)

8. N Formyl L glutamate amidohydrolase (R_rxn00375), EC 3.5.1.68
   H2O + nforglu ⇌ L-Glutamate + Formate  (cytosol)
   Genes: Paraburkholderia_fungorum_MAG_02__testmultiplegenomes.RAST.CDS.3239

9. N Formimino L glutamate formiminohydrolase (R_rxn01639), EC 3.5.3.8
   L-Glutamate + Formamide → H2O + N-Formimidoyl-L-glutamate  (cytosol)
   Genes: Paraburkholderia_fungorum_MAG_02__testmultiplegenomes.RAST.CDS.2453

10. N Formimino L glutamate iminohydrolase (R_rxn01640), EC 3.5.3.13
   H2O + N-Formimidoyl-L-glutamate ⇌ Ammonium + nforglu  (cytosol)
   Genes: Paraburkholderia_fungorum_MAG_02__testmultiplegenomes.RAST.CDS.3238

11. 4 imidazolone 5 propanoate amidohydrolase (R_rxn01642), EC 3.5.2.7
   H2O + H+ + 4-Imidazolone-5-propanoate → N-Formimidoyl-L-glutamate  (cytosol)
   Genes: Paraburkholderia_fungorum_MAG_02__testmultiplegenomes.RAST.CDS.3237

12. 4 5 Dihydro 4 oxo 5 imidazolepropanoate hydro lyase (R_rxn02085), EC 4.2.1.49
   H+ + 4-Imidazolone-5-propanoate ⇌ H2O + Urocanate  (cytosol)
   Genes: Paraburkholderia_fungorum_MAG_02__testmultiplegenomes.RAST.CDS.3235

13. L Histidinol phosphate phosphohydrolase (R_rxn02160), EC 3.1.3.15
   H2O + L-Histidinol phosphate → Phosphate + L-Histidinol  (cytosol)
   Genes: Paraburkholderia_fungorum_MAG_02__testmultiplegenomes.RAST.CDS.5032

14. L Histidinol NAD plus oxidoreductase (R_rxn02159), EC 1.1.1.23
   Nicotinamide adenine dinucleotide + L-Histidinol ⇌ H+ + Nicotinamide adenine dinucleotide - reduced + histl_L  (cytosol)
   Genes: Paraburkholderia_fungorum_MAG_02__testmultiplegenomes.RAST.CDS.6526

15. L histidinal NAD plus oxidoreductase (R_rxn00863), EC 1.1.1.23
   H2O + Nicotinamide adenine dinucleotide + histl_L → 2 H+ + Nicotinamide adenine dinucleotide - reduced + L-Histidine  (cytosol)
   Genes: Paraburkholderia_fungorum_MAG_02__testmultiplegenomes.RAST.CDS.6526

16. L histidine ammonia lyase urocanate forming (R_rxn00867), EC 4.3.1.3
   L-Histidine → Ammonium + Urocanate  (cytosol)
   Genes: Paraburkholderia_fungorum_MAG_02__testmultiplegenomes.RAST.CDS.3233 or Paraburkholderia_fungorum_MAG_02__testmultiplegenomes.RAST.CDS.646

17. Imidazole acetaldehyde NAD plus oxidoreductase (R_rxn02853), EC 1.2.1.3
   H2O + Nicotinamide adenine dinucleotide + Imidazole-4-acetaldehyde → 2 H+ + Nicotinamide adenine dinucleotide - reduced + Imidazole-4-acetate  (cytosol)
   Genes: Paraburkholderia_fungorum_MAG_02__testmultiplegenomes.RAST.CDS.1960 or Paraburkholderia_fungorum_MAG_02__testmultiplegenomes.RAST.CDS.4901 or Paraburkholderia_fungorum_MAG_02__testmultiplegenomes.RAST.CDS.8431 or Paraburkholderia_fungorum_MAG_02__testmultiplegenomes.RAST.CDS.3587 or Paraburkholderia_fungorum_MAG_02__testmultiplegenomes.RAST.CDS.6331 or Paraburkholderia_fungorum_MAG_02__testmultiplegenomes.RAST.CDS.6939 or Paraburkholderia_fungorum_MAG_02__testmultiplegenomes.RAST.CDS.2023 or Paraburkholderia_fungorum_MAG_02__testmultiplegenomes.RAST.CDS.3921 or Paraburkholderia_fungorum_MAG_02__testmultiplegenomes.RAST.CDS.3792 or Paraburkholderia_fungorum_MAG_02__testmultiplegenomes.RAST.CDS.6150 or Paraburkholderia_fungorum_MAG_02__testmultiplegenomes.RAST.CDS.1331 or Paraburkholderia_fungorum_MAG_02__testmultiplegenomes.RAST.CDS.6954 or Paraburkholderia_fungorum_MAG_02__testmultiplegenomes.RAST.CDS.5955 or Paraburkholderia_fungorum_MAG_02__testmultiplegenomes.RAST.CDS.5216 or Paraburkholderia_fungorum_MAG_02__testmultiplegenomes.RAST.CDS.6800 or Paraburkholderia_fungorum_MAG_02__testmultiplegenomes.RAST.CDS.4677 or Paraburkholderia_fungorum_MAG_02__testmultiplegenomes.RAST.CDS.5557

Genes: Paraburkholderia_fungorum_MAG_02__testmultiplegenomes.RAST.CDS.3239, Paraburkholderia_fungorum_MAG_02__testmultiplegenomes.RAST.CDS.1590, Paraburkholderia_fungorum_MAG_02__testmultiplegenomes.RAST.CDS.6525, Paraburkholderia_fungorum_MAG_02__testmultiplegenomes.RAST.CDS.6526, Paraburkholderia_fungorum_MAG_02__testmultiplegenomes.RAST.CDS.3233, Paraburkholderia_fungorum_MAG_02__testmultiplegenomes.RAST.CDS.646, Paraburkholderia_fungorum_MAG_02__testmultiplegenomes.RAST.CDS.2453, Paraburkholderia_fungorum_MAG_02__testmultiplegenomes.RAST.CDS.3238, Paraburkholderia_fungorum_MAG_02__testmultiplegenomes.RAST.CDS.3237, Paraburkholderia_fungorum_MAG_02__testmultiplegenomes.RAST.CDS.3235, Paraburkholderia_fungorum_MAG_02__testmultiplegenomes.RAST.CDS.5032, Paraburkholderia_fungorum_MAG_02__testmultiplegenomes.RAST.CDS.5184, Paraburkholderia_fungorum_MAG_02__testmultiplegenomes.RAST.CDS.6527, Paraburkholderia_fungorum_MAG_02__testmultiplegenomes.RAST.CDS.8556, Paraburkholderia_fungorum_MAG_02__testmultiplegenomes.RAST.CDS.6528, Paraburkholderia_fungorum_MAG_02__testmultiplegenomes.RAST.CDS.6534, Paraburkholderia_fungorum_MAG_02__testmultiplegenomes.RAST.CDS.6533, Paraburkholderia_fungorum_MAG_02__testmultiplegenomes.RAST.CDS.1960, Paraburkholderia_fungorum_MAG_02__testmultiplegenomes.RAST.CDS.4901, Paraburkholderia_fungorum_MAG_02__testmultiplegenomes.RAST.CDS.8431, Paraburkholderia_fungorum_MAG_02__testmultiplegenomes.RAST.CDS.3587, Paraburkholderia_fungorum_MAG_02__testmultiplegenomes.RAST.CDS.6331, Paraburkholderia_fungorum_MAG_02__testmultiplegenomes.RAST.CDS.6939, Paraburkholderia_fungorum_MAG_02__testmultiplegenomes.RAST.CDS.2023, Paraburkholderia_fungorum_MAG_02__testmultiplegenomes.RAST.CDS.3921, Paraburkholderia_fungorum_MAG_02__testmultiplegenomes.RAST.CDS.3792, Paraburkholderia_fungorum_MAG_02__testmultiplegenomes.RAST.CDS.6150, Paraburkholderia_fungorum_MAG_02__testmultiplegenomes.RAST.CDS.1331, Paraburkholderia_fungorum_MAG_02__testmultiplegenomes.RAST.CDS.6954, Paraburkholderia_fungorum_MAG_02__testmultiplegenomes.RAST.CDS.5955, Paraburkholderia_fungorum_MAG_02__testmultiplegenomes.RAST.CDS.5216, Paraburkholderia_fungorum_MAG_02__testmultiplegenomes.RAST.CDS.6800, Paraburkholderia_fungorum_MAG_02__testmultiplegenomes.RAST.CDS.4677, Paraburkholderia_fungorum_MAG_02__testmultiplegenomes.RAST.CDS.5557, Paraburkholderia_fungorum_MAG_02__testmultiplegenomes.RAST.CDS.6530, Paraburkholderia_fungorum_MAG_02__testmultiplegenomes.RAST.CDS.6532, Paraburkholderia_fungorum_MAG_02__testmultiplegenomes.RAST.CDS.6531